Cationic antimicrobial peptide (CAMP) resistance - Bifidobacterium subtile
KEGG pathway bsue01503
Organism: Bifidobacterium subtile (Prokaryotes > Bacteria > Actinomycetota > Bifidobacterium)
Derived from the reference map by orthology, which does not show that the pathway is active here.
Class: Human Diseases > Drug resistance: antimicrobial

Cationic antimicrobial peptides (CAMPs) play an important role in host defense against microbial infection and are key components of the innate immune response. These are found among all classes of life ranging from prokaryotes to humans. In addition to the natural peptides, thousands of synthetic variants have been produced. CAMPs weaken the integrity of the bacterial inner and outer membranes and subsequently kill bacterial cells. On the other hand, bacteria have developed a number of mechanisms against CAMPs. These resistance mechanisms include decreased affinity to CAMPs by substitution of anionic cell surface constituents with cationic molecules; biosynthesis and crosslinking of cell envelope components; external trapping mechanisms that bind or neutralize the CAMPs by direct secretion of proteins, or the release of CAMPs binding molecules from the host cell surface; membrane efflux pumps; and production of peptidases.

Genes:
  BS3272_07435: peptidylprolyl isomerase [K03767; EC 5.2.1.8]
  BS3272_03810: DUF2156 domain-containing protein [K14205; EC 2.3.2.3]
